Organism: Nakamurella multipartita DSM 44233, genome GCF_000024365.1 (Actinomycetota); 9 of 11 orthologous groups of one pathway present.

- Gdh, Glucose 1-dehydrogenase (COG1063; EC 1.1.1.47): NAMU_RS01565 (WP_012814220.1, 329 aa), NAMU_RS01710 (WP_012814249.1, 396 aa), NAMU_RS05150 (WP_015746351.1, 347 aa), NAMU_RS05460 (WP_015746414.1, 351 aa), NAMU_RS07635 (WP_015746833.1, 369 aa), NAMU_RS07640 (WP_015746834.1, 367 aa), NAMU_RS11635 (WP_015747606.1, 344 aa), NAMU_RS12300 (WP_052307919.1, 361 aa), NAMU_RS16430 (WP_015748519.1, 344 aa), NAMU_RS17105 (WP_015748653.1, 354 aa), NAMU_RS21285 (WP_015749402.1, 360 aa), NAMU_RS23810 (WP_015749892.1, 409 aa), NAMU_RS31095 (WP_245544816.1, 105 aa)
- Gld, Glucose 1-dehydrogenase (COG2303; EC 1.1.5.9): NAMU_RS03305 (WP_015745996.1, 534 aa), NAMU_RS09190 (WP_015747132.1, 534 aa), NAMU_RS14420 (WP_015748134.1, 577 aa), NAMU_RS18220 (WP_015748834.1, 556 aa), NAMU_RS19295 (WP_015749018.1, 512 aa), NAMU_RS25385 (WP_015750199.1, 530 aa)
- GntK, Gluconate kinase (COG3265; EC 2.7.1.12): NAMU_RS23720 (WP_015749875.1, 200 aa)
- GntF, Gluconate kinase (COG1070; EC 2.7.1.12): NAMU_RS07115 (WP_015746733.1, 466 aa), NAMU_RS16425 (WP_015748518.1, 519 aa), NAMU_RS16435 (WP_015748520.1, 519 aa), NAMU_RS31480 (WP_281023818.1, 259 aa), NAMU_RS31515 (WP_015749091.1, 479 aa)
- Gad, Gluconate dehydratase (COG4948; EC 4.2.1.39): NAMU_RS04670 (WP_015746260.1, 380 aa), NAMU_RS04745 (WP_015746275.1, 336 aa), NAMU_RS18215 (WP_015748833.1, 384 aa), NAMU_RS21275 (WP_015749400.1, 405 aa)
- CutA, Glyceraldehyde dehydrogenase large chain (COG1529; EC 1.2.99.8): NAMU_RS06940 (WP_015746698.1, 904 aa), NAMU_RS20570 (WP_015749261.1, 795 aa), NAMU_RS26220 (WP_015750357.1, 804 aa), NAMU_RS26555 (WP_015750419.1, 799 aa)
- CutB, Glyceraldehyde dehydrogenase medium chain (COG1319; EC 1.2.99.8): NAMU_RS06935 (WP_015746697.1, 260 aa), NAMU_RS20565 (WP_015749260.1, 288 aa), NAMU_RS26205 (WP_015750355.1, 290 aa), NAMU_RS26565 (WP_015750421.1, 285 aa)
- CutC, Glyceraldehyde dehydrogenase small chain (COG2080; EC 1.2.99.8): NAMU_RS06940 (WP_015746698.1, 904 aa), NAMU_RS20575 (WP_015749262.1, 157 aa), NAMU_RS26210 (WP_015750356.1, 181 aa), NAMU_RS26560 (WP_015750420.1, 162 aa)
- GarK, Glycerate 2-kinase (COG1929; EC 2.7.1.165): NAMU_RS01200 (WP_012814148.1, 377 aa)
Not found in this genome: Gnl (COG3386), GckA (COG2379)

Pathway or system: Non-phosphorylated Entner-Doudoroff pathway.
